UDP-alpha-D-xylose biosynthesis in Ancylomarina euxina

Class: Nucleotide-sugar biosynthesis. Proteins placed by automatic annotation (unreviewed entries).

Other members. Genes: DWB61_08820 (A0A425Y1L7)
